ornithine-citrulline shuttle

Organism: Zea mays CML333
Source: MaizeGDB_E2P2_CML333 E2P2 pathway table (computationally predicted pathway/genome database)

Reaction steps:
1. ammonium + L-glutamate + ATP => H+ + L-glutamine + ADP + phosphate (EC 6.3.1.2; GLUTAMINESYN-RXN)
   enzyme: glutamine synthetase, encoded by Zm00026ab009220, Zm00026ab046860, Zm00026ab055240, Zm00026ab056890, Zm00026ab059970, Zm00026ab064820, Zm00026ab100950, Zm00026ab164090, Zm00026ab192430, Zm00026ab216270, Zm00026ab256280, Zm00026ab401840, Zm00026ab435730
2. 2 ATP + L-glutamine + hydrogen carbonate + H2O => L-glutamate + carbamoyl phosphate + 2 ADP + phosphate + 2 H+ (EC 6.3.5.5; CARBPSYN-RXN)
   enzyme: carbamoyl-phosphate synthase (glutamine-hydrolyzing), encoded by Zm00026ab161150, Zm00026ab190420, Zm00026ab254730, Zm00026ab360290
3. L-ornithine + carbamoyl phosphate <=> H+ + L-citrulline + phosphate (EC 2.1.3.3; ORNCARBAMTRANSFER-RXN)
   enzyme: ornithine carbamoyltransferase, encoded by Zm00026ab066580, Zm00026ab066610, Zm00026ab126510, Zm00026ab190220, Zm00026ab254520, Zm00026ab405510, Zm00026ab407920, Zm00026ab422110, Zm00026ab422130
   follows step 8
4. L-citrulline [in] => L-citrulline [out] (TRANS-RXN-227)
   no enzyme is linked to this step in the database
5. L-citrulline [in] => L-citrulline [out] (TRANS-RXN-228)
   no enzyme is linked to this step in the database
6. H+ + L-citrulline + phosphate => L-ornithine + carbamoyl phosphate (EC 2.1.3.3; RXN-13482)
   no enzyme is linked to this step in the database
7. L-ornithine [in] => L-ornithine [out] (TRANS-RXN-229)
   no enzyme is linked to this step in the database
8. L-ornithine [in] => L-ornithine [out] (TRANS-RXN-230)
   no enzyme is linked to this step in the database
9. carbamoyl phosphate + ADP + H2O + H+ <=> ammonium + hydrogen carbonate + ATP (EC 2.7.2.2; CARBAMATE-KINASE-RXN)
   no enzyme is linked to this step in the database
   follows step 6

Genes (26): Zm00026ab009220, Zm00026ab046860, Zm00026ab055240, Zm00026ab056890, Zm00026ab059970, Zm00026ab064820, Zm00026ab100950, Zm00026ab164090, Zm00026ab192430, Zm00026ab216270, Zm00026ab256280, Zm00026ab401840, Zm00026ab435730, Zm00026ab161150, Zm00026ab190420, Zm00026ab254730, Zm00026ab360290, Zm00026ab066580, Zm00026ab066610, Zm00026ab126510, Zm00026ab190220, Zm00026ab254520, Zm00026ab405510, Zm00026ab407920, Zm00026ab422110, Zm00026ab422130

Identifier: PWY-7060
Pathway class: Photosynthesis
Linked pathways: CO2 -> Calvin-Benson-Bassham cycle

Summary (from the reference record of this pathway):
In plants photorespiratory glycine oxidation in leaf mitochondria yields ammonia in large amounts. The excessive amount of cytotoxic ammonia inside mitochondria is refixed into glutamate in the chloroplasts [PMID 19555410] since the critical enzyme glutamate synthase (GOGAT) is exclusively located in the chloroplasts. However our knowledge about how ammonia is shuffled from mitochondria into chloroplasts is incomplete. The original thoughts are that ammonia itself is either actively or passively transported into chloroplasts and it is in the chloroplasts where ammonia is refixed. Two other proposals emerged since the discovery of a mitochondrial localized glutamine synthase which suggested that ammonia is refixed into glutamine within mitochondria [PMID 15273293] and transported, in the form of either glutamine [PMID 16143558] or citrulline [PMID 15273293, 8278506] into chloroplasts thereafter. In the form of citrulline, the ornithine-citrulline shuttle not only transfers ammonia from mitochondria to chloroplasts, it also simultaneously transfers one molecule of CO2 that is released from photorespiration back into chloroplasts for refixation. However, this proposed dual-functional shuttle comes with an energy cost. Comparing to the conventional proposal of direct ammonia transfer, it would consume two additional molecules of ATP. On the other hand, the glutamine-glutamate shuttle although only transfers ammonia would not cost any additional energy [PMID 16143558]. Up to date, there is not enough evidence to distinguish which one(s) of the three scenarios operate in vivo.
